Organism: Oropetium thomaeum
Source: MapMan bin assignment (PLAZA 5.0)

Genes assigned to this bin (4):
Ot_Chr5_gn36195, Ot_Chr3_g25778, Ot_Chr3_g19567, Ot_Chr5_g04060

MapMan bin: Phytohormone action > abscisic acid > perception and signalling > receptor activities > cytoplasm-localized receptor complex > regulatory phosphatase component
Identifier: 11.1.2.1.1.2
Parent bin: Phytohormone action > abscisic acid > perception and signalling > receptor activities > cytoplasm-localized receptor complex
